One subsystem of EMBL GEMs Brachymonas denitrificans DSM 15123, a genome-scale metabolic model of Brachymonas denitrificans DSM 15123: 7 reactions and 9 genes.
The model file names no subsystems; reactions are grouped by the subsystem or pathway that their identifiers have in BiGG, VMH, KEGG or MetaCyc, so a group may be only a fragment of its pathway.

1. Isocitrate lyase, EC 4.1.3.1
   Isocitrate -> Glyoxylate + Succinate  (cytosol)
   Genes: WP_091817939.1

2. Malate synthase, EC 2.3.3.9
   Acetyl-CoA + Glyoxylate + H2O -> CoA + H+ + L-Malate  (cytosol)
   Genes: WP_091817273.1

3. Malic enzyme (NADP), EC 1.1.1.40
   L-Malate + NADP+ -> CO2 + NADPH + Pyruvate  (cytosol)
   Genes: WP_091812720.1 or WP_091816782.1

4. Inorganic diphosphatase, EC 3.6.1.1
   H2O + Diphosphate -> H+ + 2 Phosphate  (cytosol)
   Genes: WP_091815734.1 or WP_091815868.1 or WP_091816444.1

5. Inorganic triphosphatase, EC 3.6.1.25
   H2O + Inorganic triphosphate -> H+ + Phosphate + Diphosphate  (cytosol)
   Genes: WP_091815734.1 or WP_091815868.1

6. Phosphoenolpyruvate carboxylase, EC 4.1.1.31
   CO2 + H2O + Phosphoenolpyruvate -> H+ + Oxaloacetate + Phosphate  (cytosol)
   Genes: WP_091816056.1

7. Phosphoenolpyruvate carboxykinase, EC 4.1.1.49
   ATP + Oxaloacetate -> ADP + CO2 + Phosphoenolpyruvate  (cytosol)
   Genes: WP_091813984.1

Subsystem: Anaplerotic Reactions